A KEGG organism pathway
Organism: Rhizobium oryzihabitans (Prokaryotes > Bacteria > Alphaproteobacteria > Rhizobium)
Projected from a reference pathway through KEGG orthologs, so not all of it need apply to this organism.

Reactions
- L-Tyrosine <=> 3-(4-Hydroxyphenyl)pyruvate. L-Tyrosine + 2-Oxoglutarate <=> 3-(4-Hydroxyphenyl)pyruvate + L-Glutamate (R00734, EC 2.6.1.1, 2.6.1.9). Catalysed by aspartate aminotransferase: G3A56_14975; histidinol-phosphate aminotransferase: G3A56_05755, G3A56_19845.
- Prephenate => 3-(4-Hydroxyphenyl)pyruvate. Prephenate + NAD+ <=> 3-(4-Hydroxyphenyl)pyruvate + CO2 + NADH + H+ (R01728, EC 1.3.1.12). Catalysed by cyclohexadieny/prephenate dehydrogenase: G3A56_19840.

Name of this pathway: Novobiocin biosynthesis - Rhizobium oryzihabitans
KEGG pathway roy00401
Class: Metabolism > Biosynthesis of other secondary metabolites
